Organism: Punica granatum
Source: MapMan bin assignment (PLAZA 5.0)

TREX/THO trafficking complex (19):
PGR004G0903, PGR004G1949, PGR004G2116, PGR004G2376, PGR031G0955, PGR031G1480, PGR031G1897, PGR031G3177, PGR042G1877, PGR042G1980, PGR044G0202, PGR044G2045, PGR083G0512, PGR098G0001, PGR102G3154, PGR119G1117, PGR142G0735, PGR142G4089, PGR142G4421

TREX-2 trafficking complex (6):
PGR004G0605, PGR044G1425, PGR083G2145, PGR102G1883, PGR142G0229, PGR142G1216

Remodeling (3):
PGR004G0603, PGR102G1250, PGR119G2408

MapMan bin: RNA processing > messenger ribonucleoparticle (mRNP) export
Identifier: 16.10
Parent bin: RNA processing
Child terms with annotated genes: RNA processing > messenger ribonucleoparticle (mRNP) export > TREX/THO mRNP trafficking complex (19); RNA processing > messenger ribonucleoparticle (mRNP) export > TREX-2 mRNP trafficking complex (6); RNA processing > messenger ribonucleoparticle (mRNP) export > mRNP remodeling (3)
